Phenylacetate degradation in Ruegeria intermedia

Class: Aromatic compound metabolism. Proteins placed by automatic annotation (unreviewed entries).

Member: phenylacetate--CoA ligase (EC 6.2.1.30). Genes: SAMN05444279_1098 (A0A1M4WJX2)
  2-phenylacetate + ATP + CoA = phenylacetyl-CoA + AMP + diphosphate [RHEA:20956]
